A KEGG organism pathway
Organism: Pectinophora gossypiella (pink bollworm) (Eukaryotes > Animals > Insects > Lepidoptera)
The steps and any description are KEGG's general ones. This genome's genes are matched to them by orthology.

[Genes]
  Rpn3 (126367732): probable 26S proteasome non-ATPase regulatory subunit 3 [K03033]
  126376698: 26S proteasome non-ATPase regulatory subunit 9 [K06693]
  Rpn5 (126368923): 26S proteasome non-ATPase regulatory subunit 12 [K03035]
  Rpn6 (126371741): 26S proteasome non-ATPase regulatory subunit 11 [K03036]
  Rpn7 (126367743): 26S proteasome non-ATPase regulatory subunit 6 [K03037]
  Rpn8 (126366435): 26S proteasome non-ATPase regulatory subunit 7 [K03038]
  Rpn9 (126379227): 26S proteasome non-ATPase regulatory subunit 13 [K03039]
  126370911: 26S proteasome non-ATPase regulatory subunit 14 [K03030]
  126373941: 26S proteasome non-ATPase regulatory subunit 14 [K03030]
  Rpn12 (126373357): 26S proteasome non-ATPase regulatory subunit 8 [K03031]
  Rpn10 (126368727): 26S proteasome non-ATPase regulatory subunit 4 [K03029]
  Rpn1 (126371798): 26S proteasome non-ATPase regulatory subunit 2 [K03028]
  Rpn2 (126373045): 26S proteasome non-ATPase regulatory subunit 1 [K03032]
  Rpn13 (126377963): proteasomal ubiquitin receptor ADRM1 isoform X1 [K06691]
  Rpt1 (126373830): 26S proteasome regulatory subunit 7 [K03061]
  Rpt2 (126375028): 26S proteasome regulatory subunit 4 [K03062]
  Rpt6 (126376618): 26S proteasome regulatory subunit 8 [K03066]
  Rpt4 (126377131): 26S proteasome regulatory subunit 10B [K03064]
  Rpt5 (126375287): 26S proteasome regulatory subunit 6A-B [K03065]
  Rpt3 (126373154): 26S proteasome regulatory subunit 6B [K03063]
  126367376: proteasome activator complex subunit 3-like [K06698]
  126370371: proteasome activator complex subunit 3-like [K06698]
  REG (126371963): proteasome activator complex subunit 3-like isoform X1 [K06698]
  126374959: proteasome activator complex subunit 4B-like [K06699]
  126372616: proteasome subunit alpha type-6-like [K02730; EC 3.4.25.1]
  Prosalpha2 (126378974): proteasome subunit alpha type-2 [K02726; EC 3.4.25.1]
  Prosalpha3 (126374586): proteasome subunit alpha type-4 [K02728; EC 3.4.25.1]
  126376858: proteasome subunit alpha type-7-1-like [K02731; EC 3.4.25.1]
  Prosalpha4 (126378436): proteasome subunit alpha type-7-1 [K02731; EC 3.4.25.1]
  Prosalpha5 (126377494): proteasome subunit alpha type-5 [K02729; EC 3.4.25.1]
  Prosalpha6 (126375562): proteasome subunit alpha type-1 [K02725; EC 3.4.25.1]
  Prosalpha7 (126373016): proteasome subunit alpha type-3 [K02727; EC 3.4.25.1]
  Prosbeta1 (126382156): proteasome subunit beta type-6 [K02738; EC 3.4.25.1]
  Prosbeta2 (126369234): proteasome subunit beta type-7 [K02739; EC 3.4.25.1]
  Prosbeta3 (126370617): proteasome subunit beta type-3 [K02735; EC 3.4.25.1]
  Prosbeta4 (126372952): proteasome subunit beta type-2 [K02734; EC 3.4.25.1]
  126375252: proteasome subunit beta type-2-like [K02734; EC 3.4.25.1]
  Prosbeta5 (126376677): proteasome subunit beta type-5 [K02737; EC 3.4.25.1]
  Prosbeta6 (126374449): proteasome subunit beta type-1 [K02732; EC 3.4.25.1]
  Prosbeta7 (126378493): proteasome subunit beta type-4 [K02736; EC 3.4.25.1]
  PI31 (126378810): proteasome inhibitor PI31 subunit isoform X1 [K06700]
  Pomp (126366097): proteasome maturation protein [K11599]

The pathway described above: Proteasome - Pectinophora gossypiella (pink bollworm)
KEGG pathway pgw03050
Class: Genetic Information Processing > Folding, sorting and degradation
